Chromatin organisation > histone chaperone activities > CAF1 histone chaperone complex > CAF1a/FAS1 component
Galdieria sulphuraria, MapMan bin assignment (Mercator4 X4, Ensembl Plants 39)

Identifier: 12.2.1.1
Parent bin: Chromatin organisation > histone chaperone activities > CAF1 histone chaperone complex

Genes assigned to this bin (1):
- Gasu_12570 (uncharacterized protein)
